Pathway: Glycerolipid metabolism - Nocardiopsis alba
KEGG pathway nal00561
Organism: Nocardiopsis alba (Prokaryotes > Bacteria > Actinomycetota > Nocardiopsis)
Projected from a reference pathway through KEGG orthologs, so not all of it need apply to this organism.
Only part of this genome's gene assignments is listed here.
Class: Metabolism > Lipid metabolism

[Reactions]
1-Acyl-sn-glycerol 3-phosphate => Phosphatidate. Phosphatidate + CoA <=> 1-Acyl-sn-glycerol 3-phosphate + Acyl-CoA (R02241, EC 2.3.1.51). Catalysed by 1-acyl-sn-glycerol-3-phosphate acyltransferase: B005_0088, B005_5064, B005_5216.
sn-Glycerol 3-phosphate => Glycerol. sn-Glycerol 3-phosphate + H2O <=> Glycerol + Orthophosphate (R00841, EC 3.1.3.21). Catalysed by glycerol-1-phosphatase: B005_5601.
Glycerol => sn-Glycerol 3-phosphate. ATP + Glycerol <=> ADP + sn-Glycerol 3-phosphate (R00847, EC 2.7.1.30). Catalysed by glycerol kinase: glpK (B005_0818).
1,2-Diacyl-sn-glycerol => Phosphatidate. ATP + 1,2-Diacyl-sn-glycerol <=> ADP + Phosphatidate (R02240, EC 2.7.1.107). Catalysed by diacylglycerol kinase (ATP): B005_4110.
1,2-Diacyl-sn-glycerol => 1,2-Diacyl-3-alpha-D-glucosyl-sn-glycerol. UDP-glucose + 1,2-Diacyl-sn-glycerol <=> UDP + 1,2-Diacyl-3-alpha-D-glucosyl-sn-glycerol (R10850, EC 2.4.1.337). Catalysed by 1,2-diacylglycerol 3-alpha-glucosyltransferase: B005_2791.
Glycerone => Glycerone phosphate. Phosphoenolpyruvate + Glycerone <=> Pyruvate + Glycerone phosphate (R01012, EC 2.7.1.121). Catalysed by phosphoenolpyruvate---glycerone phosphotransferase subunit DhaK: B005_2119; phosphoenolpyruvate---glycerone phosphotransferase subunit DhaL: B005_2120.
D-Glyceraldehyde <=> D-Glycerate. D-Glyceraldehyde + NAD+ + H2O <=> D-Glycerate + NADH + H+ (R01752, EC 1.2.1.3). Catalysed by aldehyde dehydrogenase (NAD+): B005_0205, B005_0518, B005_4874.
D-Glycerate => 2-Phospho-D-glycerate. D-Glycerate + ATP <=> 2-Phospho-D-glycerate + ADP (R08572, EC 2.7.1.165). Catalysed by glycerate 2-kinase: B005_2358.
Acyl-[acyl-carrier protein] => Acyl phosphate. Acyl-[acyl-carrier protein] + Orthophosphate <=> Acyl phosphate + Acyl-carrier protein (R12240, EC 2.3.1.274). Catalysed by phosphate acyltransferase: plsX (B005_1309).
